Organism: Coniochaeta ligniaria NRRL 30616. Proteins placed by automatic annotation (unreviewed entries).

Sub-pathway: GMP from XMP (L-Gln route)
Step 1 of 1: GMP synthase (glutamine-hydrolyzing) (EC 6.3.5.2). Genes: CONLIGDRAFT_678397 (A0A1J7JRG5)
  XMP + L-glutamine + ATP + H2O = GMP + L-glutamate + AMP + diphosphate + 2 H(+) [RHEA:11680]

Pathway: GMP biosynthesis (purine metabolism) in Coniochaeta ligniaria NRRL 30616.
